L-phenylalanine biosynthesis in Streptococcus hyointestinalis

Class: Amino-acid biosynthesis. Proteins placed by automatic annotation (unreviewed entries).

Sub-pathway: phenylpyruvate from prephenate
Step 1 of 1: prephenate dehydratase (EC 4.2.1.51). Genes: pheA (NCTC12224_01429, A0A380K8K0)
  prephenate + H(+) = 3-phenylpyruvate + CO2 + H2O [RHEA:21648]
